Organism: Mus musculus (translated from human by orthology)
Evidence: text mining, prediction, high-throughput screens or automatic expansion of pathway diagrams; not curated as such by hand

Text-mined or predicted regulation:
Transcription factors without a cited paper, each regulates transcription of [this gene product]: Cbx2, Mbd2, Nanog, Pcgf2 [ReMap, DoRothEA confidence D]; Cebpa, Ctcf, Egr1, Foxa1, Hnf4a, Mitf, Prdm14, Tfap2c [PAZAR, DoRothEA confidence D]

Target: Zic5
Identifier: A0A0R4J0E2